Exchange and demand reactions in Citreicella marina DSM 26424
Subsystem of EMBL GEMs Citreicella marina DSM 26424, a genome-scale metabolic model of Citreicella marina DSM 26424. It holds 162 reactions.

Boundary reactions, extracellular space, both ways: D-Glucose; H2O; H+; 2-Phosphoglycolate; L-Leucine; 3'-AMP; 3'-cmp; 3'-GMP; 3-Methylbutanoic acid; 3'-UMP; 4-Hydroxybenzaldehyde; 4-Hydroxybenzoate; L-Alanine; Chloride; Dextrin; L-Arabinose; Acetoacetate; Acetaldehyde; Acetate; Choline; Phosphate; R Acetoin; Ammonium; L-Malate; L-Asparagine; L-Cysteine; D-Alanine; L-Glutamine; Glycine; L-Serine; L-Arginine; Cys-Gly; Maltose; N-Acetyl-D-glucosamine(anhydrous)N-Acetylmuramic acid; D Arabinose; Fe3+; L-Lysine; Ornithine; L-Aspartate; Arsenite; Arsenate; Potassium; L-Proline; Methanol; Butanesulfonate; Butyrate (n-C4:0); Benzoate; Calcium; 1,5-Diaminopentane; Choline sulfate; Citrate; Magnesium; Mn2+; Co2+; Zinc; Succinate; Formate; Oxalate; CO2; Cu2+; Cu+; O2; L-Glutamate; Diacetyl; Decanoate (n-C10:0); D-Lactate; Deoxyribose; D-Serine; Ethanolamine; Ethanesulfonate; Ethanol; H2; Fe2+; Enterochelin; D-Fructose; L-Fucose; Fumarate; Sn-Glycero-3-phosphocholine; Sn-Glycero-3-phospho-1-inositol; Glycerophosphoserine; Beta D-Galactose; L-Galactonate; D-Galactonate; D-Galactarate; Galactitol; Reduced glutathione; D-Gluconate; D-Glucuronate; Glycerol 3-phosphate; Glycine betaine; Glycerol 2-phosphate; Glycerol; Oxidized glutathione; Hydrogen peroxide; Guanine; Hydrogen sulfide; Hexanesulfonate; L-Histidine; 4-Hydroxyphenylacetate; Hypoxanthine; Taurine; Isobutyrate; L-Isoleucine; Myo-Inositol; KDO(2)-lipid IV(A); Alpha L Arabinan; KDO(2)-lipid (A); D-Malate; Maltoheptaose; Two linked disacharide pentapeptide murein units (uncrosslinked, middle of chain); Two disacharide linked murein units, pentapeptide crosslinked tetrapeptide (A2pm->D-ala) (middle of chain); Three disacharide linked murein units (pentapeptide crosslinked tetrapeptide (A2pm->D-ala) tetrapeptide corsslinked tetrapeptide (A2pm->D-ala)) (middle of chain); Two disacharide linked murein units, tetrapeptide corsslinked tetrapeptide (A2pm->D-ala) (middle of chain); Three disacharide linked murein units (tetrapeptide crosslinked tetrapeptide (A2pm->D-ala) & tetrapeptide corsslinked tetrapeptide (A2pm->D-ala)) (middle of chain); Two linked disacharide pentapeptide and tetrapeptide murein units (uncrosslinked, middle of chain); Two linked disacharide tetrapeptide murein units (uncrosslinked, middle of chain); Two linked disacharide tetrapeptide and tripeptide murein units (uncrosslinked, middle of chain); Two linked disacharide pentapeptide and tripeptide murein units (uncrosslinked, middle of chain); L-Methionine; Molybdate; Undecaprenyl diphosphate; Methanesulfonate; NMN; Nitrite; Nitrate; Nitric oxide; Undecaprenyl diphosphate galactose-rhamnose-mannose-abequose-acetyl; Octanoate (n-C8:0); Phenylacetic acid; Propionate (n-C3:0); L-Prolinylglycine; Putrescine; Pyridoxine; Pyruvate; Sulfate; Urate; L-Valine; Ribitol; Spermidine; Urea; D-Ribose; L-Rhamnose; Salmochelin-S4; D-Sorbitol; Shikimate; Sulfur; Sucrose; L-tartrate; Thiamin; Toluene.

Boundary reactions, extracellular space, both ways: Trehalose; Thiosulfate; Undecaprenyl phosphate; Vanillin; Xanthine; D-Xylose; L-Xylulose.

Boundary reactions, cytosol, leaves the system: 5'-deoxyribose; Bis-molybdopterin guanine dinucleotide; Heme O; Lipoate (protein bound); Siroheme.